Organism: Mycolicibacterium confluentis. Proteins placed by automatic annotation (unreviewed entries).

Other members. Genes: aftA (MCNF_53020, A0A7I7Y4U6)

Pathway: cell wall polysaccharide biosynthesis (cell wall biogenesis) in Mycolicibacterium confluentis.
